Organism: Lolium perenne
Source: MapMan bin assignment (PLAZA 5.0)

Genes assigned to this bin (1):
- V3.Lp_chr1_0G3404

MapMan bin: RNA processing > organelle machinery > pre-mRNA splicing > mitochondrial RNA splicing > splicing factor (CFM9)
Identifier: 16.11.4.2.7
Parent bin: RNA processing > organelle machinery > pre-mRNA splicing > mitochondrial RNA splicing
